1-deoxy-D-xylulose 5-phosphate biosynthesis in Plasmodium ovale wallikeri

Class: Metabolic intermediate biosynthesis. Proteins placed by automatic annotation (unreviewed entries).

Other members. Genes: POVWA1_042390 (A0A1A8Z9R9)
